MapMan bin: External stimuli response > pathogen > pattern-triggered immunity (PTI) network > bacterial elicitor response > FLS2-BAK1 flagellin receptor complex
Species: Glycine max
Database: MapMan bin assignment (PLAZA 5.0)
Identifier: 26.9.1.1.1
Parent bin: External stimuli response > pathogen > pattern-triggered immunity (PTI) network > bacterial elicitor response
Child terms with annotated genes: External stimuli response > pathogen > pattern-triggered immunity (PTI) network > bacterial elicitor response > FLS2-BAK1 flagellin receptor complex > flagellin receptor protein kinase component (FLS2) (2); External stimuli response > pathogen > pattern-triggered immunity (PTI) network > bacterial elicitor response > FLS2-BAK1 flagellin receptor complex > co-receptor kinase component (BAK1) (8); External stimuli response > pathogen > pattern-triggered immunity (PTI) network > bacterial elicitor response > FLS2-BAK1 flagellin receptor complex > dynamically associated protein kinase (BIK1) (11)

External stimuli response > pathogen > pattern-triggered immunity (PTI) network > bacterial elicitor response > FLS2-BAK1 flagellin receptor complex > flagellin receptor protein kinase component (FLS2) (2):
LOC100788119, LOC100817960

External stimuli response > pathogen > pattern-triggered immunity (PTI) network > bacterial elicitor response > FLS2-BAK1 flagellin receptor complex > co-receptor kinase component (BAK1) (8):
LOC100804180, LOC100305355, LOC100801433, SERK1, LOC100804708, LOC100813918, LOC100789884, LOC100800522

External stimuli response > pathogen > pattern-triggered immunity (PTI) network > bacterial elicitor response > FLS2-BAK1 flagellin receptor complex > dynamically associated protein kinase (BIK1) (11):
- LOC100800735 (receptor-like cytoplasmic kinase 176)
- LOC100798404 (protein kinase APK1A, chloroplastic-like)
- LOC106795104 (receptor-like cytoplasmic kinase 176)
- LOC100819620 (probable serine/threonine-protein kinase NAK-like)
- LOC100818744 (receptor-like cytoplasmic kinase 176)
- LOC100775335 (receptor-like cytoplasmic kinase 176)
- LOC100788856 (protein kinase APK1A, chloroplastic-like)
- LOC100809679 (protein kinase APK1A, chloroplastic-like)
- LOC100793817 (probable serine/threonine-protein kinase NAK-like)
- LOC100305440 (protein kinase)
- LOC100795058 (probable serine/threonine-protein kinase PBL10)
